docosahexaenoate biosynthesis III (6-desaturase, mammals) in Cladosiphon okamuranus
Subsystem of cokagem C.okamuranus carotenoid curated, a genome-scale metabolic model of Cladosiphon okamuranus. It holds 8 reactions and 25 genes.

1. 3-oxo-arachidoyl-CoA reductase
   3-oxo-docosapentaenoyl-CoA + NAD(P)H + H+ → (5Z,8Z,11Z,14Z,17Z)-3R-hydroxy-docosapentaenoyl-CoA + NAD(P)+  (cytosol)
   Genes: (g4389.t1) or (g5421.t1)

2. RXN-13444
   (5Z,8Z,11Z,14Z,17Z)-3R-hydroxy-docosapentaenoyl-CoA → (2E,7Z,10Z,13Z,16Z,19Z)-docosahexaenoyl-CoA + H2O  (cytosol)
   Genes: (g16356.t1) or (g8153.t1)

3. 3-oxo-arachidoyl-CoA reductase
   3-oxo-tetracosapentaenoyl-CoA + NADPH + H+ → (3R)-hydroxy-tetracosapentaenoyl-CoA + NADP+  (cytosol)
   Genes: (g4389.t1) or (g5421.t1)

4. RXN-16130
   (3R)-hydroxy-tetracosapentaenoyl-CoA → (2Z,9Z,12Z,15Z,18Z,21Z)-tetracosahexaenoyl-CoA + H2O  (cytosol)
   Genes: (g16356.t1) or (g8153.t1)

5. RXN-16132
   2 a ferrocytochrome b5 + oxygen + 2 H+ + (9Z,12Z,15Z,18Z,21Z)-tetracosapentaenoyl-CoA → (6Z,9Z,12Z,15Z,18Z,21Z)-tetracosahexaenoyl-CoA + 2 H2O + 2 a ferricytochrome b5  (cytosol)
   Genes: g9530.t1

6. (6Z,9Z,12Z,15Z,18Z,21Z)-tetracosahexaenoyl-CoA oxidase
   (6Z,9Z,12Z,15Z,18Z,21Z)-tetracosahexaenoyl-CoA + oxygen → hydrogen peroxide + (2E,6Z,9Z,12Z,15Z,18Z,21Z)-tetracosaheptaenoyl-CoA  (cytosol)
   Genes: (g5605.t1) or (g7974.t1) or (g7974.t2) or (g18806.t1) or (g18806.t3) or (g18806.t2)

7. (2E,6Z,9Z,12Z,15Z,18Z,21Z)-tetracosaheptaenoyl-CoA hydratase
   (2E,6Z,9Z,12Z,15Z,18Z,21Z)-tetracosaheptaenoyl-CoA + H2O → (3S)-hydroxy-(6Z,9Z,12Z,15Z,18Z,21Z)-tetracosahexaenoyl-CoA  (cytosol)
   Genes: (g14423.t1) or (g7189.t1) or (g3371.t1) or (g10495.t1) or (g10495.t2) or (g13924.t1) or (g15746.t1) or (g3370.t1) or (g10722.t1) or (g13924.t2)

8. acetyl-CoA C-acyltransferase
   3-oxo-(6Z,9Z,12Z,15Z,18Z,21Z)-tetracosahexaenoyl-CoA + CoA → acetyl-CoA + docosahexaenoyl-CoA  (cytosol)
   Genes: (g14099.t1) or (g17267.t1) or (g13201.t1) or (g7984.t1)

Genes: g4389.t1, g5421.t1, g16356.t1, g8153.t1, g9530.t1, g5605.t1, g7974.t1, g7974.t2, g18806.t1, g18806.t3, g18806.t2, g14423.t1, g7189.t1, g3371.t1, g10495.t1, g10495.t2, g13924.t1, g15746.t1, g3370.t1, g10722.t1, g13924.t2, g14099.t1, g17267.t1, g13201.t1, g7984.t1